Lipoprotein biosynthesis (diacylglyceryl transfer) in Streptococcus oralis subsp. dentisani

Class: Protein modification. Proteins placed by automatic annotation (unreviewed entries).

Member: phosphatidylglycerol--prolipoprotein diacylglyceryl transferase (EC 2.5.1.145). Genes: lgt (CYK16_06725, A0A2I1UE17)
  L-cysteinyl-[prolipoprotein] + a 1,2-diacyl-sn-glycero-3-phospho-(1'-sn-glycerol) = an S-1,2-diacyl-sn-glyceryl-L-cysteinyl-[prolipoprotein] + sn-glycerol 1-phosphate + H(+) [RHEA:56712]
